Pathway: Lysosome - Takifugu flavidus (sansaifugu)
KEGG pathway tfs04142
Organism: Takifugu flavidus (sansaifugu) (Eukaryotes > Animals > Fishes > other Teleostei)
Projected from a reference pathway through KEGG orthologs, so not all of it need apply to this organism.
Class: Cellular Processes > Transport and catabolism

Genes
  pikfyve (130526866): 1-phosphatidylinositol 3-phosphate 5-kinase isoform X1 [K00921; EC 2.7.1.150]
  lipf (130512940): gastric triacylglycerol lipase isoform X1 [K01052; EC 3.1.1.13]
  ppt2b (130517905): lysosomal thioesterase PPT2 [K01074; EC 3.1.2.22]
  ppt1 (130518818): palmitoyl-protein thioesterase 1 isoform X1 [K01074; EC 3.1.2.22]
  130533176: lysosomal thioesterase PPT2-like [K01074; EC 3.1.2.22]
  nagpa (130532648): N-acetylglucosamine-1-phosphodiester alpha-N-acetylglucosaminidase [K01125; EC 3.1.4.45]
  galns (130521832): N-acetylgalactosamine-6-sulfatase isoform X1 [K01132; EC 3.1.6.4]
  arsa (130536155): arylsulfatase A [K01134; EC 3.1.6.8]
  arsb (130517449): arylsulfatase B [K01135; EC 3.1.6.12]
  ids (130531025): iduronate 2-sulfatase [K01136; EC 3.1.6.13]
  gnsb (130517221): glucosamine (N-acetyl)-6-sulfatase (Sanfilippo disease IIID), b [K01137; EC 3.1.6.14]
  gnsa (130519216): N-acetylglucosamine-6-sulfatase [K01137; EC 3.1.6.14]
  130517325: plancitoxin-1-like [K01158; EC 3.1.22.1]
  dnase2b (130528159): deoxyribonuclease-2-beta [K01158; EC 3.1.22.1]
  dnase2 (130531992): deoxyribonuclease-2-alpha [K01158; EC 3.1.22.1]
  neu1 (130517901): sialidase-1 [K01186; EC 3.2.1.18]
  gla (130531552): alpha-galactosidase A [K01189; EC 3.2.1.22]
  manba (130513313): beta-mannosidase [K01192; EC 3.2.1.25]
  gusb (130537998): beta-glucuronidase [K01195; EC 3.2.1.31]
  hyal2a (130523803): hyaluronidase-2 [K01197; EC 3.2.1.35]
  hyal1 (130523804): hyaluronidase-1 [K01197; EC 3.2.1.35]
  hyal2b (130524155): hyaluronidase-2 [K01197; EC 3.2.1.35]
  hyal3 (130529593): hyaluronidase-3 [K01197; EC 3.2.1.35]
  si:dkey-72l14.3 (130530146): LOW QUALITY PROTEIN: glyco_hydro_56 domain-containing protein [K01197; EC 3.2.1.35]
  hyal4 (130536188): hyaluronidase-4 [K01197; EC 3.2.1.35]
  spam1 (130536189): hyaluronidase PH-20 [K01197; EC 3.2.1.35]
  hyal6 (130536915): hyaluronoglucosaminidase 6 [K01197; EC 3.2.1.35]
  gba1 (130532307): lysosomal acid glucosylceramidase [K01201; EC 3.2.1.45]
  galcb (130540014): galactocerebrosidase [K01202; EC 3.2.1.46]
  naga (130515965): alpha-N-acetylgalactosaminidase [K01204; EC 3.2.1.49]
  naglu (130526185): alpha-N-acetylglucosaminidase [K01205; EC 3.2.1.50]
  130517911: tissue alpha-L-fucosidase-like isoform X1 [K01206; EC 3.2.1.51]
  130517912: tissue alpha-L-fucosidase-like [K01206; EC 3.2.1.51]
  130517913: tissue alpha-L-fucosidase-like [K01206; EC 3.2.1.51]
  130517914: tissue alpha-L-fucosidase-like [K01206; EC 3.2.1.51]
  130539894: plasma alpha-L-fucosidase-like [K01206; EC 3.2.1.51]
  130539895: plasma alpha-L-fucosidase-like isoform X1 [K01206; EC 3.2.1.51]
  idua (130525968): alpha-L-iduronidase isoform X1 [K01217; EC 3.2.1.76]
  ctsc (130535563): dipeptidyl peptidase 1 [K01275; EC 3.4.14.1]
  tpp1 (130540194): tripeptidyl-peptidase 1 [K01279; EC 3.4.14.9]
  130515979: cathepsin B-like isoform X1 [K01363; EC 3.4.22.1]
  ctsba (130521903): cathepsin B [K01363; EC 3.4.22.1]
  ctsla (130525430): cathepsin La isoform X1 [K01365; EC 3.4.22.15]
  cts12 (130528611): procathepsin L isoform X1 [K01365; EC 3.4.22.15]
  ctsl.1 (130539970): cathepsin L.1 isoform X1 [K01365; EC 3.4.22.15]
  ctsh (130536688): pro-cathepsin H [K01366; EC 3.4.22.16]
  130532153: LOW QUALITY PROTEIN: cathepsin S-like [K01368; EC 3.4.22.27]
  lgmn (130539898): legumain [K01369; EC 3.4.22.34]
  ctss1 (130518781): cathepsin S, ortholog 1 [K01371; EC 3.4.22.38]
  ctsk (130532154): cathepsin K [K01371; EC 3.4.22.38]
  ctsf (130531536): cathepsin F [K01373; EC 3.4.22.41]
  ctso (130530832): cathepsin O isoform X1 [K01374; EC 3.4.22.42]
  napsa (130514375): napsin-A [K01379; EC 3.4.23.5]
  130518750: cathepsin D [K01379; EC 3.4.23.5]
  nots (130519271): nothepsin [K01382; EC 3.4.23.34]
  aga (130531369): N(4)-(beta-N-acetylglucosaminyl)-L-asparaginase [K01444; EC 3.5.1.26]
  sgsh (130527688): N-sulphoglucosamine sulphohydrolase [K01565; EC 3.10.1.1]
  atp6v1h (130538853): V-type proton ATPase subunit H isoform X1 [K02144]
  atp6v1ab (130514156): V-type proton ATPase catalytic subunit A [K02145; EC 7.1.2.2]
  130537324: V-type proton ATPase catalytic subunit A-like [K02145; EC 7.1.2.2]
  atp6v0d1 (130518805): V-type proton ATPase subunit d 1 [K02146]
  130516799: V-type proton ATPase subunit B, brain isoform-like isoform X1 [K02147]
  atp6v1b2a (130534006): V-type proton ATPase subunit B, kidney isoform [K02147]
  130513016: V-type proton ATPase subunit C 1-B-like [K02148]
  130517896: V-type proton ATPase subunit C 1-A [K02148]
  130532810: V-type proton ATPase subunit C 1-A-like [K02148]
  atp6v1d (130516657): V-type proton ATPase subunit D [K02149]
  atp6v1e1b (130519165): V-type proton ATPase subunit E 1 [K02150]
  atp6v1e1a (130536525): V-type proton ATPase subunit E 1a isoform X1 [K02150]
  atp6v1f (130519237): V-type proton ATPase subunit F [K02151]
  atp6v1g1 (130517581): V-type proton ATPase subunit G 1 [K02152]
  atp6v0e2 (130527547): ATPase H+ transporting V0 subunit e2 [K02153]
  atp6v0e1 (130530949): V-type proton ATPase subunit e 1 [K02153]
  atp6v0a1a (130514619): V-type proton ATPase 116 kDa subunit a isoform X1 [K02154]
  atp6v0a2a (130517558): V-type proton ATPase 116 kDa subunit a 2 isoform X1 [K02154]
  atp6v0a2b (130525587): V-type proton ATPase 116 kDa subunit a [K02154]
  tcirg1b (130531763): T cell immune regulator 1, ATPase H+ transporting V0 subunit a3b [K02154]
  atp6v0a1b (130538512): V-type proton ATPase 116 kDa subunit a isoform X1 [K02154]
  atp6v0ca (130515155): ATPase H+ transporting V0 subunit ca [K02155]
  atp6v0cb (130521762): ATPase H+ transporting V0 subunit cb [K02155]
  atp6v0b (130539022): V-type proton ATPase 21 kDa proteolipid subunit [K03661]
  130529641: V-type proton ATPase subunit S1-like [K03662]
  atp6ap1a (130530733): ATPase H+ transporting accessory protein 1a [K03662]
  lamtor3 (130540114): ragulator complex protein LAMTOR3 [K04370]
  clta (130527939): clathrin light chain A isoform X1 [K04644]
  cltb (130531250): clathrin light chain B [K04645]
  cltcl1 (130526451): clathrin heavy chain 1 isoform X1 [K04646]
  130534695: clathrin heavy chain 1-like isoform X1 [K04646]
  cltca (130537177): clathrin, heavy chain a (Hc) isoform X1 [K04646]
  mcoln1a (130527889): mucolipin 1 [K04992]
  mcoln2 (130528138): mucolipin 2 [K04993]
  mcoln3b (130528891): mucolipin 3 [K04994]
  mcoln3a (130539071): mucolipin 3 [K04994]
  clcn7 (130514420): chloride channel 7 [K05016]
  tlr3 (130527644): toll-like receptor 3 isoform X1 [K05401]
  tlr9 (130530546): toll-like receptor 7 [K05404]
  tlr7 (130540054): toll-like receptor 7 [K05404]
  abca2 (130525212): ATP-binding cassette sub-family A member 2 isoform X1 [K05642]
  abca5 (130531563): ATP-binding cassette sub-family A member 5 isoform X1 [K05648]
  abcb9 (130526249): ATP-binding cassette sub-family B member 9 [K05656]
  pla2g15 (130536436): group XV phospholipase A2 [K06129; EC 3.1.1.5]
  cd63 (130529955): CD63 antigen [K06497]
  lamp1a (130521746): lysosome-associated membrane glycoprotein 1a [K06528]
  lamp1b (130530145): lysosome-associated membrane glycoprotein 1b [K06528]
  lamp2 (130531416): lysosome-associated membrane glycoprotein 2 isoform X1 [K06528]
  cd164 (130516623): sialomucin core protein 24 isoform X1 [K06546]
  lamp3 (130529080): lysosome-associated membrane glycoprotein 3 [K06562]
  igf2r (130515822): cation-independent mannose-6-phosphate receptor isoform X1 [K06564]
  mtor (130529749): serine/threonine-protein kinase mTOR [K07203; EC 2.7.11.1]
  rptor (130527277): regulatory associated protein of mTOR [K07204]
  rab7a (130523821): ras-related protein Rab-7a [K07897; EC 3.6.5.2]
  130524670: ras-related protein rab7-like [K07897; EC 3.6.5.2]
  arl8ba (130524230): ADP-ribosylation factor-like protein 8B-A [K07955]
  arl8bb (130524860): ADP-ribosylation factor-like 8Bb [K07955]
  130530425: ADP-ribosylation factor-like protein 8A [K07955]
  slc2a6 (130514422): solute carrier family 2, facilitated glucose transporter member 6 [K08144]
  gnptab (130519102): N-acetylglucosamine-1-phosphotransferase subunits alpha/beta isoform X1 [K08239; EC 2.7.8.17]
  mlst8 (130528387): target of rapamycin complex subunit LST8 [K08266]
  bloc1s4 (130518689): biogenesis of lysosome-related organelles complex 1 subunit 4 [K08366]
  stx17 (130533214): syntaxin 17 [K08491]
  snap29 (130526454): synaptosomal-associated protein 29 [K08509]
  si:ch73-234b20.5 (130516834): vesicle-associated membrane protein 8 [K08512]
  vamp8 (130525915): vesicle-associated membrane protein 8 [K08512]
  vamp7 (130530852): vesicle-associated membrane protein 7 [K08515]
  ctsz (130524908): cathepsin Z [K08568; EC 3.4.18.1]
  tfe3b (130524532): transcription factor E3b [K09105]
  tfe3a (130530301): transcription factor E3a isoform X1 [K09105]
  mitfa (130524599): melanocyte inducing transcription factor a isoform X1 [K09455]
  130529674: microphthalmia-associated transcription factor-like isoform X1 [K09455]
  gnptg (130526492): N-acetylglucosamine-1-phosphate transferase, gamma subunit [K10087]
  m6pr (130532311): cation-dependent mannose-6-phosphate receptor isoform X1 [K10089]
  130533286: toll-like receptor 8 [K10170]
  hgsnat (130527306): heparan-alpha-glucosaminide N-acetyltransferase [K10532; EC 2.3.1.78]
  si:dkey-192p21.6 (130534088): heparan-alpha-glucosaminide N-acetyltransferase isoform X1 [K10532; EC 2.3.1.78]
  telo2 (130532023): telomere length regulation protein TEL2 homolog isoform X1 [K11137]
  130513892: AP-2 complex subunit alpha-2-like [K11824]
  ap2a1 (130523365): AP-2 complex subunit alpha-2 isoform X1 [K11824]
  ap2b1 (130537633): AP-2 complex subunit beta-1 [K11825]
  130538354: AP-2 complex subunit mu-1 [K11826]
  ap2s1 (130535578): AP-2 complex subunit sigma-1 [K11827]
  si:ch1073-513e17.1 (130517812): sialin isoform X1 [K12301]
  slc17a5 (130533998): sialin isoform X1 [K12301]
  entpd4 (130526166): ectonucleoside triphosphate diphosphohydrolase 4 isoform X1 [K12305; EC 3.6.1.6]
  mfsd8 (130522973): major facilitator superfamily domain-containing protein 8 [K12307]
  mfsd8l1 (130528596): major facilitator superfamily domain-containing protein 8 [K12307]
  130539228: major facilitator superfamily domain-containing protein 8-like [K12307]
  glb1 (130527061): beta-galactosidase isoform X1 [K12309; EC 3.2.1.23]
  ctbs (130528771): di-N-acetylchitobiase [K12310; EC 3.2.1.-]
  man2b1 (130527072): lysosomal alpha-mannosidase [K12311; EC 3.2.1.24]
  gaa (130514885): lysosomal alpha-glucosidase isoform X1 [K12316; EC 3.2.1.20]
  gaa2 (130526807): lysosomal alpha-glucosidase isoform X1 [K12316; EC 3.2.1.20]
  asah1b (130527986): acid ceramidase [K12348; EC 3.5.1.23]
  smpd1 (130537819): sphingomyelin phosphodiesterase [K12350; EC 3.1.4.12]
  cln6a (130521916): ceroid-lipofuscinosis neuronal protein 6 [K12359]
  cln8 (130539726): ceroid-lipofuscinosis neuronal protein 8 [K12360]
  hexb (130517703): beta-hexosaminidase subunit beta isoform X1 [K12373; EC 3.2.1.52]
  130517568: prosaposin-like [K12382]
  sftpbb (130525624): surfactant protein Bb isoform X1 [K12382]
  psap (130534325): prosaposin [K12382]
  gm2a (130531492): ganglioside GM2 activator [K12383]
  scarb2c (130516919): lysosome membrane protein 2 [K12384]
  130517772: lysosome membrane protein 2 [K12384]
  scarb2a (130526380): lysosome membrane protein 2 [K12384]
  npc1 (130539495): NPC intracellular cholesterol transporter 1 [K12385]
  ctns (130529300): cystinosin [K12386]
  laptm4a (130516028): lysosomal-associated transmembrane protein [K12387]
  laptm4b (130518688): lysosomal-associated transmembrane protein [K12387]
  130532067: lysosomal-associated transmembrane protein [K12387]
  si:dkey-159a18.1 (130518946): sortilin [K12388]
  130524253: sortilin [K12388]
  sort1b (130529411): sortilin [K12388]
  cln3 (130514533): battenin [K12389]
  cln5 (130536957): ceroid-lipofuscinosis neuronal protein 5 [K12390]
  ap1g1 (130514520): AP-1 complex subunit gamma-1 [K12391]
  ap1g2 (130539608): AP-1 complex subunit gamma-1 [K12391]
  ap1b1 (130525581): AP-1 complex subunit beta-1 [K12392]
  ap1m2 (130526782): AP-1 complex subunit mu [K12393]
  ap1m3 (130529093): AP-1 complex subunit mu [K12393]
  ap1m1 (130538592): AP-1 complex subunit mu [K12393]
  130514309: AP-1 complex subunit sigma 1/2 [K12394]
  ap1s1 (130522440): AP-1 complex subunit sigma 1/2 [K12394]
  130528809: AP-1 complex subunit sigma 1/2 [K12394]
  ap1s3b (130538730): AP-1 complex subunit sigma 1/2 [K12394]
  ap1s3a (130535411): AP-1 complex subunit sigma-3 [K12395]
  ap3d1 (130529030): AP-3 complex subunit delta [K12396]
  ap3b1a (130517027): AP-3 complex subunit beta [K12397]
  130536036: AP-3 complex subunit beta [K12397]
  ap3m2 (130526306): AP-3 complex subunit mu [K12398]
  130533698: AP-3 complex subunit mu [K12398]
  ap3s2 (130516809): AP-3 complex subunit sigma [K12399]
  130525711: AP-3 complex subunit sigma [K12399]
  ap4e1 (130535679): AP-4 complex subunit epsilon-1 [K12400]
  ap4b1 (130529438): AP-4 complex subunit beta-1 [K12401]
  ap4m1 (130538042): AP-4 complex subunit mu-1 [K12402]
  ap4s1 (130513004): AP-4 complex subunit sigma-1 [K12403]
  si:ch211-122f10.4 (130516909): cathepsin A-like [K13289; EC 3.4.16.5]
  ctsa (130523958): lysosomal protective protein isoform X1 [K13289; EC 3.4.16.5]
  130540235: NPC intracellular cholesterol transporter 2-like [K13443]
  sumf1 (130524776): formylglycine-generating enzyme [K13444; EC 1.8.3.7]
  tpcn2 (130518107): two pore calcium channel protein 2 [K14077]
  slc36a1 (130531466): proton-coupled amino acid transporter 1 [K14209]
  acp5a (130526684): tartrate-resistant acid phosphatase type 5a isoform X1 [K14379; EC 3.1.3.2]
  acp2 (130522966): lysosomal acid phosphatase [K14410; EC 3.1.3.2]
  slc15a4 (130526271): solute carrier family 15 member 4 isoform X1 [K14638]
  slc38a9 (130517336): neutral amino acid transporter 9 isoform X1 [K14995]
  130522383: equilibrative nucleoside transporter 2 [K15014]
  130527473: equilibrative nucleoside transporter 2-like [K15014]
  130533494: equilibrative nucleoside transporter 1-like isoform X1 [K15014]
  slc29a3 (130534326): equilibrative nucleoside transporter 3 [K15014]
  tfeb (130524256): transcription factor EB isoform X1 [K15590]
  akt1s1 (130515104): proline-rich AKT1 substrate 1 [K16184]
  rraga (130537786): Ras-related GTP-binding protein A/B [K16185]
  130518816: Ras-related GTP-binding protein C/D [K16186]
  rragca (130532321): Ras-related GTP-binding protein C/D [K16186]
  rragd (130540039): Ras-related GTP-binding protein C/D [K16186]
  lamtor5 (130530506): ragulator complex protein LAMTOR5 [K16344]
  bloc1s2 (130528619): biogenesis of lysosome-related organelles complex 1 subunit 2 [K16750]
  tpcn1 (130525859): two pore calcium channel protein 1 [K16896]
  vps26a (130515517): vacuolar protein sorting-associated protein 26A/B [K18466]
  130534804: vacuolar protein sorting-associated protein 26A/B [K18466]
  vps26bl (130538090): vacuolar protein sorting-associated protein 26A/B [K18466]
  vps35 (130513743): vacuolar protein sorting-associated protein 35 [K18468]
  ap5b1 (130523751): AP-5 complex subunit beta-1 [K19022]
  ap5m1 (130540163): AP-5 complex subunit mu-1 [K19023]
  ap5s1 (130540304): AP-5 complex subunit sigma-1 [K19024]
  ap5z1 (130515469): AP-5 complex subunit zeta-1 isoform X1 [K19025]
  spg11 (130535758): spatacsin [K19026]
  zfyve26 (130539803): zinc finger FYVE domain-containing protein 26 isoform X1 [K19027]
  130521403: cell death-inducing p53-target protein 1 homolog [K19363]
  130526910: lipopolysaccharide-induced tumor necrosis factor-alpha factor homolog [K19363]
  130527012: lipopolysaccharide-induced tumor necrosis factor-alpha factor [K19363]
  130527815: lipopolysaccharide-induced tumor necrosis factor-alpha factor homolog isoform X1 [K19363]
  vps13c (130519668): vacuolar protein sorting-associated protein 13A/C [K19525]
  vps13a (130525447): vacuolar protein sorting-associated protein 13A/C [K19525]
  snapin (130518272): SNARE-associated protein Snapin [K20002]
  vps11 (130538201): vacuolar protein sorting-associated protein 11 [K20179]
  vps16 (130522458): vacuolar protein sorting-associated protein 16 [K20180]
  vps18 (130515697): vacuolar protein sorting-associated protein 18 [K20181]
  vps33a (130525360): vacuolar protein sorting-associated protein 33A [K20182]
  vps39 (130513312): Vam6/Vps39-like protein vacuolar protein sorting-associated protein 39 [K20183]
  vps41 (130513869): vacuolar protein sorting-associated protein 41 [K20184]
  bloc1s1 (130524965): biogenesis of lysosome-related organelles complex 1 subunit 1 [K20185]
  bloc1s5 (130513721): biogenesis of lysosome-related organelles complex 1 subunit 5 [K20187]
  bloc1s6 (130514416): biogenesis of lysosome-related organelles complex 1 subunit 6 [K20188]
  dtnbp1b (130517940): dysbindin [K20189]
  130532007: dysbindin [K20189]
  lamtor1 (130535377): ragulator complex protein LAMTOR1 [K20397]
  lamtor2 (130533112): ragulator complex protein LAMTOR2 [K20398]
  lamtor4 (130519236): ragulator complex protein LAMTOR4 [K20399]
  si:dkeyp-97e7.9 (130524806): DEP domain-containing mTOR-interacting protein [K20402]
  deptor (130533138): DEP domain-containing mTOR-interacting protein [K20402]
  tti1 (130529702): TELO2-interacting protein 1 homolog [K20403]
  130527985: oxysterol-binding protein 1-like isoform X1 [K20456]
  130514337: oxysterol-binding protein-related protein 3/6/7 [K20463]
  130518121: oxysterol-binding protein-related protein 3/6/7 [K20463]
  osbpl6 (130518930): oxysterol-binding protein-related protein 3/6/7 [K20463]
  osbpl3b (130532553): oxysterol-binding protein-related protein 3/6/7 [K20463]
  osbpl7 (130536252): oxysterol-binding protein-related protein 3/6/7 [K20463]
  osbpl5 (130535717): oxysterol-binding protein-related protein 5 isoform X1 [K20464]
  kxd1 (130536944): KxDL motif-containing protein 1 [K20818]
  borcs5 (130535819): BLOC-1 related complex subunit 5 [K20819]
  borcs6 (130530147): BLOC-1 related complex subunit 6 [K20820]
  borcs7 (130533809): BLOC-1 related complex subunit 7 [K20821]
  borcs8 (130528604): BLOC-1 related complex subunit 8 [K20822]
  130524898: natural resistance-associated macrophage protein 2-like isoform X1 [K21398]
  130530233: natural resistance-associated macrophage protein 2-like isoform X1 [K21398]
  fig4a (130515848): phosphatidylinositol 3,5-bisphosphate 5-phosphatase [K22913; EC 3.1.3.-]
  plekhm1 (130539780): pleckstrin homology domain-containing family M member 1 [K23282]
  ostm1 (130516621): osteopetrosis-associated transmembrane protein 1 (chloride channel 7 beta subunit) [K23863]
  dmxl2 (130514144): rabconnectin-3a [K24155]
  dmxl1 (130525781): rabconnectin-3a [K24155]
  rogdi (130514841): protein rogdi [K24628]
  130516980: rabconnectin-3b [K24738]
  tmem175 (130526239): endosomal\/lysosomal proton channel TMEM175 isoform X1 [K24915]
  si:ch211-15d5.11 (130513209): nuclear receptor coactivator 7 [K25442]
  ncoa7b (130516110): nuclear receptor coactivator 7 [K25442]
  gpr155a (130523101): integral membrane protein GPR155 [K28455]
  gpr155b (130533358): integral membrane protein GPR155 isoform X1 [K28455]
